MapMan bin: Protein biosynthesis > mRNA quality control > NMD Nonsense-Mediated Decay > SMG1C protein kinase complex > kinase component SMG1
Species: Carica papaya
Database: MapMan bin assignment (PLAZA 5.0)
Identifier: 17.3.2.2.1
Parent bin: Protein biosynthesis > mRNA quality control > NMD Nonsense-Mediated Decay > SMG1C protein kinase complex

Genes assigned to this bin (2):
- Cpa.g.c40075
- Cpa.g.sc62.82
